Phosphatidylethanolamine biosynthesis in Monodelphis domestica

Class: Phospholipid metabolism. Proteins placed by automatic annotation (unreviewed entries).

Sub-pathway: phosphatidylethanolamine from CDP-diacylglycerol
Step 2 of 2: phosphatidylserine decarboxylase (EC 4.1.1.65). Genes: PISD (F6TFC0)
  a 1,2-diacyl-sn-glycero-3-phospho-L-serine + H(+) = a 1,2-diacyl-sn-glycero-3-phosphoethanolamine + CO2 [RHEA:20828]

Not placed at a step:
Other members. Genes: PCYT2 (F6PLX5)
